Organism: Homo sapiens
Evidence: text mining, prediction, high-throughput screens or automatic expansion of pathway diagrams; not curated as such by hand

Text-mined or predicted regulation:
- Transcription factors without a cited paper, each regulates transcription of [this gene product]: CEBPA, ESR1, ETS1, FOS, STAT1, TFAP2C [PAZAR, DoRothEA confidence D]; E2F4 [ENCODE-proximal, PAZAR, DoRothEA confidence D]

Target: COX8A
Identifier: P10176
Protein name: Cytochrome c oxidase subunit 8A, mitochondrial